Organism: Thermocladium modestius. Proteins placed by automatic annotation (unreviewed entries).

Sub-pathway: D-glyceraldehyde 3-phosphate and acetaldehyde from 2-deoxy-alpha-D-ribose 1-phosphate
Step 2 of 2: deoxyribose-phosphate aldolase (EC 4.1.2.4). Genes: deoC (GCM10007981_14810, A0A830GV22)
  2-deoxy-D-ribose 5-phosphate = D-glyceraldehyde 3-phosphate + acetaldehyde [RHEA:12821]

Pathway: 2-deoxy-D-ribose 1-phosphate degradation (carbohydrate degradation) in Thermocladium modestius.
